Lysine biosynthesis in Blastococcus saxobsidens DD2

Genome GCF_000284015.1 (Actinomycetota); 10 of 12 orthologous groups present.

- MetL1, Aspartate kinase (COG0527; EC 2.7.2.4): BLASA_RS02270 (WP_014374381.1, 422 aa)
  L-aspartate + ATP = 4-phospho-L-aspartate + ADP
- Asd, Aspartate-semialdehyde dehydrogenase (COG0136; EC 1.2.1.11): BLASA_RS02275 (WP_014374382.1, 356 aa)
  L-aspartate 4-semialdehyde + phosphate + NADP(+) = 4-phospho-L-aspartate + NADPH + H(+)
- DapA, 4-hydroxy-tetrahydrodipicolinate synthase (COG0329; EC 4.3.3.7): BLASA_RS07570 (WP_014375492.1, 325 aa), BLASA_RS16315 (WP_014377315.1, 295 aa), BLASA_RS16915 (WP_014377433.1, 298 aa), BLASA_RS20810 (WP_014378232.1, 339 aa)
  L-aspartate 4-semialdehyde + pyruvate = (2S,4S)-4-hydroxy-2,3,4,5-tetrahydrodipicolinate + H2O + H(+)
- DapB, 4-hydroxy-tetrahydrodipicolinate reductase (COG0289; EC 1.17.1.8): BLASA_RS16970 (WP_014377441.1, 265 aa)
  (1) (S)-2,3,4,5-tetrahydrodipicolinate + NAD(+) + H2O = (2S,4S)-4-hydroxy-2,3,4,5-tetrahydrodipicolinate + NADH + H(+). (2) (S)-2,3,4,5-tetrahydrodipicolinate + NADP(+) + H2O = (2S,4S)-4-hydroxy-2,3,4,5-tetrahydrodipicolinate + NADPH + H(+)
- DapD, Tetrahydrodipicolinate N-succinyltransferase (COG2171; EC 2.3.1.117): BLASA_RS04345 (WP_014374805.1, 326 aa)
  (S)-2,3,4,5-tetrahydrodipicolinate + succinyl-CoA + H2O = (S)-2-succinylamino-6-oxoheptanedioate + CoA
- AbgB, N-acetyldiaminopimelate deacetylase (COG1473; EC 3.5.1.47): BLASA_RS08875 (WP_014375774.1, 401 aa), BLASA_RS11470 (WP_014376304.1, 422 aa), BLASA_RS19085 (WP_014377872.1, 429 aa)
  N-acetyl-(2S,6S)-2,6-diaminopimelate + H2O = (2S,6S)-2,6-diaminopimelate + acetate
- DapF, Diaminopimelate epimerase (COG0253; EC 5.1.1.7): BLASA_RS16780 (WP_014377405.1, 290 aa)
  (2S,6S)-2,6-diaminopimelate = meso-2,6-diaminopimelate
- LysA, Diaminopimelate decarboxylase (COG0019; EC 4.1.1.20): BLASA_RS17985 (WP_014377642.1, 497 aa)
  meso-2,6-diaminopimelate + H(+) = L-lysine + CO2
- ARO8, 2-aminoadipate aminotransferase (COG1167; EC 2.6.1.39): BLASA_RS23040 (WP_014378699.1, 474 aa)
  L-2-aminoadipate + 2-oxoglutarate = 2-oxoadipate + L-glutamate
- LysX, LysW-2-aminoadipate ligase (COG0189; EC 6.3.2.43): BLASA_RS07590 (WP_014375496.1, 287 aa)
  [amino-group carrier protein]-C-terminal-L-glutamate + L-2-aminoadipate + ATP = [amino-group carrier protein]-C-terminal-N-(1,4-dicarboxybutan-1-yl)-L-glutamine + ADP + phosphate + H(+)
Not found in this genome: Lys2b (COG3320), Saccharopine reductase (COG1748)
